Carbohydrate metabolism

Organism: Cyanidioschyzon merolae
Source: Plant Reactome R-CME-2883407; GO: carbohydrate metabolic process (GO:0005975)

Inferred computationally, by protein orthology, from the curated rice pathway; names of forms and residue numbers follow that pathway's proteins.

Parent pathway: Metabolism and regulation
Contains the pathways:
- Cytosolic glycolysis
- Plastid glycolysis
- Calvin cycle
- Dolichyl-diphosphooligosaccharide biosynthesis
- Starch biosynthesis
- Sucrose biosynthesis
- GDP-D-rhamnose biosynthesis
- GDP-L-fucose biosynthesis I (from GDP-D-mannose)
- GDP-mannose metabolism
- Peptidoglycan biosynthesis I
- UDP-D-xylose biosynthesis
- UDP-L-arabinose biosynthesis and transport
- Galactose degradation II
- Glycerol degradation I
- Mannose degradation
- Trehalose biosynthesis I
- Trehalose degradation II
- Xylose degradation

Participating genes (sub-pathways included) (40): CMH144C, CML209C, CMO128C, CYME_CMB053C, CYME_CMC121C, CYME_CME091C, CYME_CME136C, CYME_CME145C, CYME_CMF117C, CYME_CMH100C, CYME_CMI049C, CYME_CMI084C, CYME_CMI196C, CYME_CMI293C, CYME_CMJ042C, CYME_CMJ173C, CYME_CMJ272C, CYME_CMJ305C, CYME_CMJ313C, CYME_CMK248C, CYME_CML007C, CYME_CMM017C, CYME_CMN006C, CYME_CMN097C, CYME_CMO121C, CYME_CMO124C, CYME_CMO229C, CYME_CMO245C, CYME_CMO269C, CYME_CMO291C, CYME_CMQ006C, CYME_CMQ042C, CYME_CMQ148C, CYME_CMQ172C, CYME_CMQ359C, CYME_CMS159C, CYME_CMT285C, CYME_CMT314C, CYME_CMT471C, CYME_CMT633C